EMBL GEMs Thioalkalivibrio thiocyanoxidans ARh2: Butanoate metabolism
Organism: Thioalkalivibrio thiocyanoxidans ARh2
3 reactions and 1 gene.
The model file names no subsystems; reactions are grouped by the subsystem or pathway that their identifiers have in BiGG, VMH, KEGG or MetaCyc, so a group may be only a fragment of its pathway.

1. Acetoin dehydrogenase (ACTD), EC 1.1.1.303
   NAD+ + R Acetoin => H+ + NADH + Diacetyl  (cytosol)
   Genes: WP_018649421.1

2. Acetoin dehydrogenase (ACTDa)
   NADP+ + R Acetoin => H+ + NADPH + Diacetyl  (cytosol)
   Genes: WP_018649421.1

3. HCO3 equilibration reaction (HCO3E), EC 4.2.1.1
   CO2 + H2O <=> H+ + Bicarbonate  (cytosol)
   Genes: none (spontaneous)